Protein sumoylation in Absidia glauca

Class: Protein modification. Proteins placed by automatic annotation (unreviewed entries).

Other members. Genes: ABSGL_03224.1 scaffold 4278 (A0A168LYZ3), ABSGL_03632.1 scaffold 4609 (A0A168M835), ABSGL_06588.1 scaffold 8461 (A0A168NMY1)
